Organism: Cellulomonas humilata. Proteins placed by automatic annotation (unreviewed entries).

Member: purine-nucleoside phosphorylase (EC 2.4.2.1). Genes: HP550_01400 (A0A7Y6DUZ2)
  a purine 2'-deoxy-D-ribonucleoside + phosphate = a purine nucleobase + 2-deoxy-alpha-D-ribose 1-phosphate [RHEA:36431]

Pathway: purine nucleoside salvage (purine metabolism) in Cellulomonas humilata.
